Protein homeostasis > ubiquitin-proteasome system > 26S proteasome > 19S regulatory particle > ATPase components
Citrus clementina, MapMan bin assignment (PLAZA 5.0)

Identifier: 19.2.5.2.1
Parent bin: Protein homeostasis > ubiquitin-proteasome system > 26S proteasome > 19S regulatory particle
Child terms with annotated genes: Protein homeostasis > ubiquitin-proteasome system > 26S proteasome > 19S regulatory particle > ATPase components > regulatory component RPT1 (2); Protein homeostasis > ubiquitin-proteasome system > 26S proteasome > 19S regulatory particle > ATPase components > regulatory component RPT2 (1); Protein homeostasis > ubiquitin-proteasome system > 26S proteasome > 19S regulatory particle > ATPase components > regulatory component RPT3 (1); Protein homeostasis > ubiquitin-proteasome system > 26S proteasome > 19S regulatory particle > ATPase components > regulatory component RPT4 (1); Protein homeostasis > ubiquitin-proteasome system > 26S proteasome > 19S regulatory particle > ATPase components > regulatory component RPT5 (2); Protein homeostasis > ubiquitin-proteasome system > 26S proteasome > 19S regulatory particle > ATPase components > regulatory component RPT6 (1)

Protein homeostasis > ubiquitin-proteasome system > 26S proteasome > 19S regulatory particle > ATPase components > regulatory component RPT1 (2):
LOC18035705, LOC18037565

Protein homeostasis > ubiquitin-proteasome system > 26S proteasome > 19S regulatory particle > ATPase components > regulatory component RPT2 (1):
LOC18046567

Protein homeostasis > ubiquitin-proteasome system > 26S proteasome > 19S regulatory particle > ATPase components > regulatory component RPT3 (1):
LOC18040477

Protein homeostasis > ubiquitin-proteasome system > 26S proteasome > 19S regulatory particle > ATPase components > regulatory component RPT4 (1):
LOC18043053

Protein homeostasis > ubiquitin-proteasome system > 26S proteasome > 19S regulatory particle > ATPase components > regulatory component RPT5 (2):
- LOC18043189 (26S proteasome regulatory subunit 6A homolog)
- LOC18043153 (26S proteasome regulatory subunit 6A homolog)

Protein homeostasis > ubiquitin-proteasome system > 26S proteasome > 19S regulatory particle > ATPase components > regulatory component RPT6 (1):
- LOC18054836 (26S proteasome regulatory subunit 8 homolog A)
